A KEGG organism pathway
Organism: Aquincola tertiaricarbonis (Prokaryotes > Bacteria > Betaproteobacteria > Aquincola)
Projected from a reference pathway through KEGG orthologs, so not all of it need apply to this organism.

Reaction sequence 1 (genes listed for only part of it)
1. Catechol => cis,cis-Muconate. Reaction R00817. No gene is listed for this step.
2. cis,cis-Muconate <=> (S)-5-Oxo-2,5-dihydrofuran-2-acetate (R06989, EC 5.5.1.1). Catalysed by muconate cycloisomerase: MW290_05510.
3. (S)-5-Oxo-2,5-dihydrofuran-2-acetate <=> 2-Oxo-2,3-dihydrofuran-5-acetate (R06990, EC 5.3.3.4). Catalysed by muconolactone D-isomerase: catC (MW290_05505).
4. 2-Oxo-2,3-dihydrofuran-5-acetate => 3-Oxoadipate. 2-Oxo-2,3-dihydrofuran-5-acetate + H2O <=> 3-Oxoadipate (R02991, EC 3.1.1.24). Catalysed by 3-oxoadipate enol-lactonase: MW290_20345.

Further reactions
  Cyclohexane-1-carboxylate => trans-4-Hydroxycyclohexanecarboxylate. Cyclohexane-1-carboxylate + 2 Reduced ferredoxin + Oxygen + 2 H+ <=> trans-4-Hydroxycyclohexanecarboxylate + 2 Oxidized ferredoxin + H2O (R13327, EC 1.14.15.40). Catalysed by 3-phenylpropionate/trans-cinnamate dioxygenase ferredoxin reductase component: MW290_00160, MW290_07475; ferredoxin, 2Fe-2S: fdx (MW290_22820).
  2-Hydroxymuconate <=> gamma-Oxalocrotonate (R03966, EC 5.3.2.6). Catalysed by 4-oxalocrotonate tautomerase: MW290_07845, MW290_11330, MW290_29410.
  Benzene-1,2,4-triol => 3-Hydroxy-cis,cis-muconate. Benzene-1,2,4-triol + Oxygen <=> 3-Hydroxy-cis,cis-muconate (R04061, EC 1.13.11.37). Catalysed by hydroxyquinol 1,2-dioxygenase: MW290_00350.
  3-Oxoadipate => 3-Oxoadipyl-CoA. Succinyl-CoA + 3-Oxoadipate <=> Succinate + 3-Oxoadipyl-CoA (R02990, EC 2.8.3.6). Catalysed by 3-oxoadipate CoA-transferase, alpha subunit: MW290_29680; 3-oxoadipate CoA-transferase, beta subunit: MW290_29690.
  3-Oxoadipyl-CoA => Succinyl-CoA + Acetyl-CoA. Succinyl-CoA + Acetyl-CoA <=> CoA + 3-Oxoadipyl-CoA (R00829, EC 2.3.1.16, 2.3.1.174). Catalysed by acetyl-CoA acyltransferase: MW290_19860, MW290_29310, MW290_31865; 3-oxoadipyl-CoA thiolase: pcaF (MW290_29700).
  3-Oxoadipate => Succinyl-CoA. 3-Oxoadipate + Acetyl-CoA <=> Acetoacetate + Succinyl-CoA (R13360, EC 2.3.1.318). Catalysed by 3-oxoadipate:acetyl-CoA acetyltransferase: MW290_11220.
  3,4-Dihydroxybenzoate => 3-Carboxy-cis,cis-muconate. 3,4-Dihydroxybenzoate + Oxygen <=> 3-Carboxy-cis,cis-muconate (R01631, EC 1.13.11.3). Catalysed by protocatechuate 3,4-dioxygenase, alpha subunit: pcaG (MW290_17120); protocatechuate 3,4-dioxygenase, beta subunit: pcaH (MW290_17115).
  3-Carboxy-cis,cis-muconate => 2-Carboxy-2,5-dihydro-5-oxofuran-2-acetate. 2-Carboxy-2,5-dihydro-5-oxofuran-2-acetate <=> 3-Carboxy-cis,cis-muconate (R03307, EC 5.5.1.2). Catalysed by 3-carboxy-cis,cis-muconate cycloisomerase: MW290_10340, MW290_20340.
  2-Carboxy-2,5-dihydro-5-oxofuran-2-acetate <=> 2-Oxo-2,3-dihydrofuran-5-acetate. 2-Carboxy-2,5-dihydro-5-oxofuran-2-acetate <=> 2-Oxo-2,3-dihydrofuran-5-acetate + CO2 (R03470, EC 4.1.1.44). Catalysed by 4-carboxymuconolactone decarboxylase: MW290_02400, MW290_20220.
  Parapyruvate => Pyruvate. Parapyruvate <=> 2 Pyruvate (R00008, EC 4.1.3.17). Catalysed by 4-hydroxy-4-methyl-2-oxoglutarate aldolase: MW290_08380, ligK (MW290_13890), MW290_23570.
  4-Hydroxybenzoate <=> 3,4-Dihydroxybenzoate. 4-Hydroxybenzoate + Oxygen + NADPH + H+ <=> 3,4-Dihydroxybenzoate + NADP+ + H2O (R01298, EC 1.14.13.2). Catalysed by p-hydroxybenzoate 3-monooxygenase: pobA (MW290_29710).
  4-Hydroxybenzoyl-CoA => 4-Hydroxybenzoate. 4-Hydroxybenzoyl-CoA + H2O <=> 4-Hydroxybenzoate + CoA (R01301, EC 3.1.2.23). Catalysed by 4-hydroxybenzoyl-CoA thioesterase: MW290_07550.
  Benzoyl-CoA => 2,3-Epoxy-2,3-dihydrobenzoyl-CoA. Benzoyl-CoA + NADPH + H+ + Oxygen <=> 2,3-Epoxy-2,3-dihydrobenzoyl-CoA + NADP+ + H2O (R09555, EC 1.14.13.208). Catalysed by benzoyl-CoA 2,3-epoxidase subunit A: boxA (MW290_08050); benzoyl-CoA 2,3-epoxidase subunit B: boxB (MW290_08055).
  2,3-Epoxy-2,3-dihydrobenzoyl-CoA => 3,4-Didehydroadipyl-CoA semialdehyde. 2,3-Epoxy-2,3-dihydrobenzoyl-CoA + 2 H2O <=> 3,4-Didehydroadipyl-CoA semialdehyde + Formate (R09556, EC 4.1.2.44). Catalysed by benzoyl-CoA-dihydrodiol lyase: boxC (MW290_08060).
  3,4-Didehydroadipyl-CoA semialdehyde => 3,4-Didehydroadipyl-CoA. 3,4-Didehydroadipyl-CoA semialdehyde + NADP+ + H2O <=> 3,4-Didehydroadipyl-CoA + NADPH + H+ (R09554, EC 1.2.1.77). Catalysed by 3,4-dehydroadipyl-CoA semialdehyde dehydrogenase: MW290_08075.
  Pimeloyl-CoA => 6-Carboxyhex-2-enoyl-CoA. Pimeloyl-CoA + NAD+ <=> 6-Carboxyhex-2-enoyl-CoA + NADH + H+ (R05311, EC 1.3.1.62). Catalysed by pimeloyl-CoA dehydrogenase large subunit: MW290_31860; pimeloyl-CoA dehydrogenase small subunit: MW290_31855.
  3-Hydroxypimeloyl-CoA => 3-Oxopimeloyl-CoA. 3-Hydroxypimeloyl-CoA + NAD+ <=> 3-Oxopimeloyl-CoA + NADH + H+ (R05305, EC 1.1.1.35). Catalysed by 3-hydroxyacyl-CoA dehydrogenase: MW290_19855, MW290_29315, MW290_31870.
  3-Oxopimeloyl-CoA => Glutaryl-CoA. 3-Oxopimeloyl-CoA + CoA <=> Glutaryl-CoA + Acetyl-CoA (R05586, EC 2.3.1.16). Catalysed by acetyl-CoA acyltransferase: MW290_19860, MW290_29310, MW290_31865.
  Glutaryl-CoA => Crotonoyl-CoA. Glutaryl-CoA + Electron-transferring flavoprotein <=> Crotonoyl-CoA + Reduced electron-transferring flavoprotein + CO2 (R02488, EC 1.3.8.6). Catalysed by glutaryl-CoA dehydrogenase: MW290_13285.
  Crotonoyl-CoA => (S)-3-Hydroxybutanoyl-CoA. (S)-3-Hydroxybutanoyl-CoA <=> Crotonoyl-CoA + H2O (R03026, EC 4.2.1.17). Catalysed by enoyl-CoA hydratase: MW290_27470.
  (S)-3-Hydroxybutanoyl-CoA => Acetoacetyl-CoA. (S)-3-Hydroxybutanoyl-CoA + NADP+ <=> Acetoacetyl-CoA + NADPH + H+ (R01976, EC 1.1.1.157). Catalysed by 3-hydroxybutyryl-CoA dehydrogenase: MW290_00085, MW290_20430.
  Acetoacetyl-CoA => Acetyl-CoA. 2 Acetyl-CoA <=> CoA + Acetoacetyl-CoA (R00238, EC 2.3.1.16, 2.3.1.9). Catalysed by acetyl-CoA C-acetyltransferase: MW290_19860, MW290_31865, MW290_04390, MW290_12260, MW290_17005, MW290_19595; acetyl-CoA acyltransferase: MW290_19860, MW290_29310, MW290_31865.
  Benzoate => Benzoyl-CoA. ATP + Benzoate + CoA <=> AMP + Diphosphate + Benzoyl-CoA (R01422, EC 6.2.1.25). Catalysed by benzoate-CoA ligase: MW290_08080.
  2-Pyrone-4,6-dicarboxylate => (1E)-4-Oxobut-1-ene-1,2,4-tricarboxylate. 2-Pyrone-4,6-dicarboxylate + H2O <=> (1E)-4-Oxobut-1-ene-1,2,4-tricarboxylate (R04277, EC 3.1.1.57). Catalysed by 2-pyrone-4,6-dicarboxylate lactonase: MW290_00320, MW290_13880.
  (1E)-4-Oxobut-1-ene-1,2,4-tricarboxylate => 4-Carboxy-4-hydroxy-2-oxoadipate. 4-Carboxy-4-hydroxy-2-oxoadipate <=> (1E)-4-Oxobut-1-ene-1,2,4-tricarboxylate + H2O (R04478, EC 4.2.1.83). Catalysed by 4-oxalmesaconate hydratase: MW290_13895.
  4-Carboxy-4-hydroxy-2-oxoadipate <=> Oxaloacetate + Pyruvate (R00350, EC 4.1.3.17). Catalysed by 4-hydroxy-4-methyl-2-oxoglutarate aldolase: MW290_08380, ligK, MW290_23570.

Compounds on the reference map, across all species
Pyruvate; Acetyl-CoA; Oxaloacetate; Acetaldehyde; Catechol; Succinyl-CoA; Phenol; 4-Hydroxybenzoate; Benzoate; 2,3-Dihydroxybenzoate; 3,4-Dihydroxybenzoate; Acetoacetyl-CoA; Benzoyl-CoA; Glutaryl-CoA; Hydroquinone; 3-Hydroxybenzoate; 2-Hydroxy-2,4-pentadienoate; 2,5-Dihydroxybenzoate; 2-Hydroxymuconate semialdehyde; 3-Oxoadipate; Crotonoyl-CoA; Pimeloyl-CoA; (S)-3-Hydroxybutanoyl-CoA; 3-Carboxy-cis,cis-muconate; 2-Carboxy-2,5-dihydro-5-oxofuran-2-acetate; Benzene; Resorcinol; 2-Maleylacetate; 3-Oxoadipyl-CoA; Glutaconyl-1-CoA; cis,cis-Muconate; 2-Hydroxymuconate; 4-Methoxybenzoate; Benzene-1,2,4-triol; 4-Hydroxybenzoyl-CoA; gamma-Oxalocrotonate; 2-Oxo-2,3-dihydrofuran-5-acetate; 4-Hydroxy-2-oxopentanoate; 2-Pyrone-4,6-dicarboxylate; 3-Hydroxy-cis,cis-muconate; 4-Oxocyclohexanecarboxylate; cis-1,2-Dihydrobenzene-1,2-diol; 4-Carboxy-4-hydroxy-2-oxoadipate; (1E,3E)-4-Hydroxybuta-1,3-diene-1,2,4-tricarboxylate; trans-4-Hydroxycyclohexanecarboxylate; (1E)-4-Oxobut-1-ene-1,2,4-tricarboxylate; 3-Carboxy-2-hydroxymuconate semialdehyde; 4-Carboxy-2-hydroxymuconate semialdehyde; 3-Carboxy-2,5-dihydro-5-oxofuran-2-acetate; 2-Hydroxy-2-hydropyrone-4,6-dicarboxylate; Parapyruvate; 4-Methylene-2-oxoglutarate; (1R,6S)-1,6-Dihydroxycyclohexa-2,4-diene-1-carboxylate; Cyclohexa-1,5-diene-1-carbonyl-CoA; 2-Aminobenzenesulfonate; 3-Sulfocatechol; 3-Hydroxypimeloyl-CoA; 3-Oxopimeloyl-CoA; 6-Carboxyhex-2-enoyl-CoA; 6-Hydroxycyclohex-1-ene-1-carbonyl-CoA; Cyclohexa-2,5-diene-1-carbonyl-CoA; Cyclohexa-1,4-diene-1-carbonyl-CoA; Cyclohex-1-ene-1-carbonyl-CoA; 2-Hydroxycyclohexane-1-carbonyl-CoA; 2-Oxocyclohexane-1-carbonyl-CoA; 6-Oxocyclohex-1-ene-1-carbonyl-CoA; Cyclohexane-1-carboxylate; Cyclohexane-1-carbonyl-CoA; 5-Carboxy-2-pentenoyl-CoA; (S)-5-Oxo-2,5-dihydrofuran-2-acetate; 3,4-Didehydroadipyl-CoA; 3,4-Didehydroadipyl-CoA semialdehyde; 2,3-Epoxy-2,3-dihydrobenzoyl-CoA; 2,6-Dihydroxybenzoate; cis-4-Hydroxycyclohexane-1-carboxylate; 4-Oxocyclohex-2-ene-1-carboxylate; 4-Oxocyclohex-2,5-dienecarboxylate

This pathway is Benzoate degradation - Aquincola tertiaricarbonis.
KEGG pathway ater00362
Class: Metabolism > Xenobiotics biodegradation and metabolism

Related pathways
  Glycolysis / Gluconeogenesis; Citrate cycle (TCA cycle); Tyrosine metabolism; Phenylalanine metabolism; Chlorocyclohexane and chlorobenzene degradation; Aminobenzoate degradation; Folate biosynthesis
